EMBL GEMs Thalassolituus oleivorans MIL 1: Valine, leucine, and isoleucine metabolism
Organism: Thalassolituus oleivorans MIL 1
15 reactions and 12 genes.
The model file names no subsystems; reactions are grouped by the subsystem or pathway that their identifiers have in BiGG, VMH, KEGG or MetaCyc, so a group may be only a fragment of its pathway.

1. Acetolactate synthase, EC 2.2.1.6
   H+ + 2 Pyruvate => (S)-2-Acetolactate + CO2  (cytosol)
   Genes: WP_015487966.1 and WP_015487967.1

2. Ketol-acid reductoisomerase (2,3-dihydroxy-3-methylbutanoate), EC 1.1.1.86
   (R)-2,3-Dihydroxy-3-methylbutanoate + NADP+ <=> (S)-2-Acetolactate + H+ + NADPH  (cytosol)
   Genes: WP_015488358.1

3. Dihydroxy-acid dehydratase (2,3-dihydroxy-3-methylbutanoate), EC 4.2.1.9
   (R)-2,3-Dihydroxy-3-methylbutanoate => 3-Methyl-2-oxobutanoate + H2O  (cytosol)
   Genes: WP_015485543.1 or WP_015485795.1

4. 2-isopropylmalate synthase, EC 2.3.3.13
   3-Methyl-2-oxobutanoate + Acetyl-CoA + H2O => 3-Carboxy-3-hydroxy-4-methylpentanoate + CoA + H+  (cytosol)
   Genes: WP_015485512.1 or WP_015487765.1

5. 2-isopropylmalate hydratase, EC 4.2.1.33
   2-Isopropylmaleate + H2O <=> 3-Carboxy-3-hydroxy-4-methylpentanoate  (cytosol)
   Genes: WP_015486685.1 and WP_015486686.1

6. Valine transaminase, EC 2.6.1.6
   2-Oxoglutarate + L-Valine <=> 3-Methyl-2-oxobutanoate + L-Glutamate  (cytosol)
   Genes: WP_015485486.1

7. Isoleucine transaminase, EC 2.6.1.42
   2-Oxoglutarate + L-Isoleucine <=> (S)-3-Methyl-2-oxopentanoate + L-Glutamate  (cytosol)
   Genes: WP_015485486.1

8. Leucine transaminase (irreversible), EC 2.6.1.67
   4-Methyl-2-oxopentanoate + L-Glutamate => 2-Oxoglutarate + L-Leucine  (cytosol)
   Genes: WP_015485486.1

9. 3-isopropylmalate dehydrogenase, EC 1.1.1.85
   3-Carboxy-2-hydroxy-4-methylpentanoate + NAD+ => 3-Carboxy-4-methyl-2-oxopentanoate + H+ + NADH  (cytosol)
   Genes: WP_015486687.1

10. 2-Oxo-4-methyl-3-carboxypentanoate decarboxylation, EC 1.1.1.85
   3-Carboxy-4-methyl-2-oxopentanoate + H+ => 4-Methyl-2-oxopentanoate + CO2  (cytosol)
   Genes: none (spontaneous)

11. 3-isopropylmalate dehydratase, EC 4.2.1.33
   3-Carboxy-2-hydroxy-4-methylpentanoate <=> 2-Isopropylmaleate + H2O  (cytosol)
   Genes: WP_015486685.1 and WP_015486686.1

12. L-threonine deaminase, EC 4.3.1.19
   L-Threonine => 2-Oxobutanoate + Ammonium  (cytosol)
   Genes: WP_015488641.1

13. 2-aceto-2-hydroxybutanoate synthase, EC 2.2.1.6
   2-Oxobutanoate + H+ + Pyruvate => (S)-2-Aceto-2-hydroxybutanoate + CO2  (cytosol)
   Genes: WP_015487966.1 and WP_015487967.1

14. Ketol-acid reductoisomerase (2-Acetolactate), EC 1.1.1.86
   (S)-2-Aceto-2-hydroxybutanoate + H+ + NADPH <=> (R)-2,3-Dihydroxy-3-methylpentanoate + NADP+  (cytosol)
   Genes: WP_015488358.1

15. Dihydroxy-acid dehydratase (2,3-dihydroxy-3-methylpentanoate), EC 4.2.1.9
   (R)-2,3-Dihydroxy-3-methylpentanoate => (S)-3-Methyl-2-oxopentanoate + H2O  (cytosol)
   Genes: WP_015485543.1 or WP_015485795.1